ammonium transport

Organism: Arabidopsis lyrata
Source: AlyrataCyc enzyme list, placed on PMN pathways by enzyme name (computationally predicted pathway/genome database)

Identifier: PWY-5986
Pathway class: Nitrogen Compound Metabolism; Transport
Evidence in the reference record: experimental
References: PMID 17026539

Summary (from the reference record of this pathway):
Ammonium transport is necessary to transport ammonium from the soil into the root plasma. They play a role in making available ammonium for several metabolic processes, like the conversion of glycine to serine in the photorespiratory nitrogen cycle, deamination of pheylalanine, and degradation of amino acids. The protonated form of ammonium is the one that is available from the soil. It is common in the cytosol, mitochondria, vacoules and in the phloem and xylem of plants. Physiological studies have shown that there are two types of ammonium transporters, HAT and LAT i.e high and low affinity transporters in plants [PMID 1261225]. The expression of these transporters in shoots and roots indicate that they could be involved in intracellular transport within the plant in addition to transporting ammonium from the soil across the root plasma membrane [PMID 14701935]. These are transmembrane proteins belonging to ammonium transporter/methylamine permease/rhesus (AMT/MEP/Rh) protein family, present in all organisms [PMID 17026539].

Steps:
1. ammonium [out] => ammonium [in] (RXN-9615)
   enzyme: ammonium transporter, encoded by AL7G43540, AL7G43060, AL3G39720, AL3G39710, AL5G12290, AL9U10010

Genes (6): AL7G43540, AL7G43060, AL3G39720, AL3G39710, AL5G12290, AL9U10010
